L-valine biosynthesis in Liquorilactobacillus uvarum DSM 19971

Class: Amino-acid biosynthesis. Proteins placed by automatic annotation (unreviewed entries).

Sub-pathway: L-valine from pyruvate
Step 1 of 4: acetolactate synthase (EC 2.2.1.6). Genes: FD20_GL000365 (A0A0R1PYE2)
  2 pyruvate + H(+) = (2S)-2-acetolactate + CO2 [RHEA:25249]
Step 2 of 4: ketol-acid reductoisomerase (NADP(+)) (EC 1.1.1.86); ketol-acid reductoisomerase [NAD(P)(+)] (EC 1.1.1.383). Genes: ilvC (FD20_GL000363, A0A0R1PY91)
  (2R)-2,3-dihydroxy-3-methylbutanoate + NADP(+) = (2S)-2-acetolactate + NADPH + H(+) [RHEA:22068]
  (2R,3R)-2,3-dihydroxy-3-methylpentanoate + NADP(+) = (S)-2-ethyl-2-hydroxy-3-oxobutanoate + NADPH + H(+) [RHEA:13493]
Step 3 of 4: dihydroxy-acid dehydratase (EC 4.2.1.9). Genes: ilvD (FD20_GL000359, A0A0R1Q896)
  (2R)-2,3-dihydroxy-3-methylbutanoate = 3-methyl-2-oxobutanoate + H2O [RHEA:24809]
  (2R,3R)-2,3-dihydroxy-3-methylpentanoate = (S)-3-methyl-2-oxopentanoate + H2O [RHEA:27694]
Step 4 of 4: branched-chain-amino-acid transaminase (EC 2.6.1.42). Genes: FD20_GL001901 (A0A0R1Q1F7)
  L-isoleucine + 2-oxoglutarate = (S)-3-methyl-2-oxopentanoate + L-glutamate [RHEA:24801]
  L-valine + 2-oxoglutarate = 3-methyl-2-oxobutanoate + L-glutamate [RHEA:24813]
  L-leucine + 2-oxoglutarate = 4-methyl-2-oxopentanoate + L-glutamate [RHEA:18321]
